# Protein export - Tenacibaculum mesophilum
KEGG pathway tmp03060
Organism: Tenacibaculum mesophilum (Prokaryotes > Bacteria > Bacteroidota > Tenacibaculum)
Projected from a reference pathway through KEGG orthologs, so not all of it need apply to this organism.
Only part of this genome's gene assignments is listed here.
Class: Genetic Information Processing > Folding, sorting and degradation

The protein export is the active transport of proteins from the cytoplasm to the exterior of the cell, or to the periplasmic compartment in Gram-negative bacteria. The sec dependent pathway is the general protein export system that transports newly synthesized proteins into or across the cell membrane. The translocation channel is formed from a conserved trimeric membrane protein complex, called the Sec61/SecY complex. The twin-arginine translocation (Tat) pathway is another protein transport system that transports folded proteins in bacteria, archaea, and chloroplasts. Many Tat systems comprise three functionally different membrane proteins, TatA, TatB, and TatC, but TatA and TatE seem to have overlapping functions, with TatA having by far the more important role.

Genes:
ffs (F9Y86_00020): signal recognition particle 4.5S RNA [K01983]
ffs (F9Y86_15145): signal recognition particle 4.5S RNA [K01983]
secA (F9Y86_13315): preprotein translocase subunit SecA [K03070; EC 7.4.2.8]
secE (F9Y86_03920): preprotein translocase subunit SecE [K03073]
secG (F9Y86_10745): preprotein translocase subunit SecG [K03075]
secY (F9Y86_12120): preprotein translocase subunit SecY [K03076]
lepB (F9Y86_02240): signal peptidase I [K03100; EC 3.4.21.89]
F9Y86_09340: lipoprotein signal peptidase [K03101; EC 3.4.23.36]
F9Y86_01050: signal recognition particle protein [K03106; EC 3.6.5.4]
ftsY (F9Y86_02815): fused signal recognition particle receptor [K03110]
tatA (F9Y86_07675): sec-independent protein translocase protein TatA [K03116]
tatA (F9Y86_08965): sec-independent protein translocase protein TatA [K03116]
tatC (F9Y86_00070): sec-independent protein translocase protein TatC [K03118]
tatC (F9Y86_15195): sec-independent protein translocase protein TatC [K03118]
yajC (F9Y86_12925): preprotein translocase subunit YajC [K03210]
yidC (F9Y86_14240): YidC/Oxa1 family membrane protein insertase [K03217]
F9Y86_04875: protein translocase subunit SecDF [K12257]
